Anaplerotic Reactions in Pseudacidovorax intermedius NS331
Subsystem of EMBL GEMs Pseudacidovorax intermedius NS331, a genome-scale metabolic model of Pseudacidovorax intermedius NS331. It holds 7 reactions and 8 genes.
The model file names no subsystems; reactions are grouped by the subsystem or pathway that their identifiers have in BiGG, VMH, KEGG or MetaCyc, so a group may be only a fragment of its pathway.

1. Isocitrate lyase, EC 4.1.3.1
   Isocitrate → Glyoxylate + Succinate  (cytosol)
   Genes: WP_058642395.1

2. Malate synthase, EC 2.3.3.9
   Acetyl-CoA + Glyoxylate + H2O → CoA + H+ + L-Malate  (cytosol)
   Genes: WP_058644321.1

3. Malic enzyme (NADP), EC 1.1.1.40
   L-Malate + NADP+ → CO2 + NADPH + Pyruvate  (cytosol)
   Genes: WP_058640146.1

4. Inorganic diphosphatase, EC 3.6.1.1
   H2O + Diphosphate → H+ + 2 Phosphate  (cytosol)
   Genes: WP_058642066.1 or WP_058642449.1 or WP_058643108.1

5. Inorganic triphosphatase, EC 3.6.1.25
   H2O + Inorganic triphosphate → H+ + Phosphate + Diphosphate  (cytosol)
   Genes: WP_058642066.1 or WP_058643108.1

6. Phosphoenolpyruvate carboxylase, EC 4.1.1.31
   CO2 + H2O + Phosphoenolpyruvate → H+ + Oxaloacetate + Phosphate  (cytosol)
   Genes: WP_058640152.1

7. Phosphoenolpyruvate carboxykinase, EC 4.1.1.49
   ATP + Oxaloacetate → ADP + CO2 + Phosphoenolpyruvate  (cytosol)
   Genes: WP_058640543.1

Genes: WP_058642395.1, WP_058644321.1, WP_058640146.1, WP_058642066.1, WP_058642449.1, WP_058643108.1, WP_058640152.1, WP_058640543.1